MapMan bin: Vesicle trafficking > post-Golgi trafficking > target membrane fusion > membrane fusion complexes > R-type SNARE longin components > SEC22-group component
Species: Triticum dicoccoides
Database: MapMan bin assignment (PLAZA 5.0)
Identifier: 22.3.5.1.5.3
Parent bin: Vesicle trafficking > post-Golgi trafficking > target membrane fusion > membrane fusion complexes > R-type SNARE longin components

Genes assigned to this bin (4):
LOC119267710, LOC119275617, LOC119303478, LOC119312133
